L-serine biosynthesis in Peribacillus loiseleuriae

Class: Amino-acid biosynthesis. Proteins placed by automatic annotation (unreviewed entries).

Sub-pathway: L-serine from 3-phospho-D-glycerate
Step 1 of 3: phosphoglycerate dehydrogenase (EC 1.1.1.95); 2-oxoglutarate reductase (EC 1.1.1.399). Genes: AC625_12775 (A0A0K9GUE8), AC625_14890 (A0A0K9H1G3)
  (2R)-3-phosphoglycerate + NAD(+) = 3-phosphooxypyruvate + NADH + H(+) [RHEA:12641]
  (R)-2-hydroxyglutarate + NAD(+) = 2-oxoglutarate + NADH + H(+) [RHEA:49612]
Step 2 of 3: phosphoserine transaminase (EC 2.6.1.52). Genes: serC (AC625_05440, A0A0K9GQU9)
  O-phospho-L-serine + 2-oxoglutarate = 3-phosphooxypyruvate + L-glutamate [RHEA:14329]
  4-(phosphooxy)-L-threonine + 2-oxoglutarate = (R)-3-hydroxy-2-oxo-4-phosphooxybutanoate + L-glutamate [RHEA:16573]
